Organism: Rattus norvegicus (translated from human by orthology)

Regulation collected from pathway and interaction resources:
- A0A8I5ZMT2 represses transcription of [this gene product] [ExTRI, NTNU.Curated; PMID 7775450, 9259315]
- A0A0G2JSI8 regulates transcription of [this gene product] [HTRIdb; PMID 20610535]
- Binding partners, no direction known: Cryab [BioGRID, HINT, HPRD, SPIKE; PMID 11377425, 16274233, 28130664, 16189514]; Mdh2 [HPRD, SPIKE; PMID 7285903, 9792662, 16189514]

Target: Cs
Identifier: A0A8I6GES0